L-serine biosynthesis in Shimwellia blattae DSM 4481 = NBRC 105725

Class: Amino-acid biosynthesis. Proteins placed by automatic annotation (unreviewed entries).

Sub-pathway: L-serine from 3-phospho-D-glycerate
Step 1 of 3: phosphoglycerate dehydrogenase (EC 1.1.1.95); 2-oxoglutarate reductase (EC 1.1.1.399). Genes: EBL_c06070 (I2B5C8)
  (2R)-3-phosphoglycerate + NAD(+) = 3-phosphooxypyruvate + NADH + H(+) [RHEA:12641]
  (R)-2-hydroxyglutarate + NAD(+) = 2-oxoglutarate + NADH + H(+) [RHEA:49612]
Step 2 of 3: phosphoserine transaminase (EC 2.6.1.52). Genes: serC (EBL_c25110, I2BAP3)
  O-phospho-L-serine + 2-oxoglutarate = 3-phosphooxypyruvate + L-glutamate [RHEA:14329]
  4-(phosphooxy)-L-threonine + 2-oxoglutarate = (R)-3-hydroxy-2-oxo-4-phosphooxybutanoate + L-glutamate [RHEA:16573]
Step 3 of 3: phosphoserine phosphatase (EC 3.1.3.3). Genes: serB (EBL_c33610, I2BD20)
  O-phospho-L-serine + H2O = L-serine + phosphate [RHEA:21208]
  O-phospho-D-serine + H2O = D-serine + phosphate [RHEA:24873]
